A KEGG organism pathway
Organism: Fulmarus glacialis (Northern fulmar) (Eukaryotes > Animals > Birds > other Neoaves)
The steps and any description are KEGG's general ones. This genome's genes are matched to them by orthology.

Interactions and regulation (reference wiring, genes placed by orthology)
  Key: -> activation, -| inhibition, => induced expression, =| repressed expression, --- binding, -+- dissociation, ..> indirect effect, -/- lost interaction, ... state change.
  PEX13 is linked to PEX14 (relation type not given)
  PEX5/PEX5L is linked to PEX14 (relation type not given)

Genes
  PEX16 (104073815): peroxisomal biogenesis factor 16 [K13335]
  PEX3 (104078037): peroxisomal biogenesis factor 3 [K13336]
  ABCD3 (104069897): ATP-binding cassette sub-family D member 3 [K05677; EC 7.6.2.4]
  PEX1 (104076873): peroxisome biogenesis factor 1 [K13338; EC 3.6.4.-]
  PEX26 (104081765): peroxisome assembly protein 26 [K13340]
  PEX5 (104076468): peroxisomal biogenesis factor 5 isoform X1 [K13342]
  PEX5L (104080118): PEX5-related protein isoform X1 [K13342]
  PEX14 (104075418): peroxisomal membrane protein PEX14 [K13343]
  PEX13 (104072758): peroxisome biogenesis factor 13 [K13344]
  PEX10 (104071247): peroxisome biogenesis factor 10 [K13346; EC 2.3.2.27]
  PEX2 (104079379): peroxisome biogenesis factor 2 [K06664; EC 2.3.2.27, 2.3.2.36]
  PXMP4 (104071262): peroxisomal membrane protein 4 [K13350]
  PEX11A (104073354): peroxisomal membrane protein 11A [K13351]
  104072918: peroxisomal membrane protein 11B-like [K13352]
  PEX11G (104069556): peroxisomal membrane protein 11C [K13353]
  SLC25A17 (104070638): peroxisomal membrane protein PMP34 [K13354]
  HACL1 (104074755): 2-hydroxyacyl-CoA lyase 1 [K12261; EC 4.1.2.63]
  PHYH (104077080): phytanoyl-CoA dioxygenase, peroxisomal [K00477; EC 1.14.11.18]
  104077082: LOW QUALITY PROTEIN: phytanoyl-CoA dioxygenase, peroxisomal-like [K00477; EC 1.14.11.18]
  104072446: LOW QUALITY PROTEIN: peroxisomal acyl-coenzyme A oxidase 1-like [K00232; EC 1.3.3.6]
  ACOX3 (104073722): peroxisomal acyl-coenzyme A oxidase 3 [K00232; EC 1.3.3.6]
  ACOX2 (104076315): peroxisomal acyl-coenzyme A oxidase 2 [K10214; EC 1.17.99.3]
  HSD17B4 (104069667): peroxisomal multifunctional enzyme type 2 [K12405; EC 1.1.1.-, 4.2.1.107, 4.2.1.119]
  104077709: non-specific lipid-transfer protein [K08764; EC 2.3.1.176]
  EHHADH (104075194): peroxisomal bifunctional enzyme [K07514; EC 4.2.1.17, 1.1.1.35, 5.3.3.8]
  ACAA1 (104080335): 3-ketoacyl-CoA thiolase, peroxisomal [K07513; EC 2.3.1.16]
  DECR2 (104081819): peroxisomal 2,4-dienoyl-CoA reductase [K13237; EC 1.3.1.124]
  ABCD2 (104077093): ATP-binding cassette sub-family D member 2 [K05676; EC 7.6.2.4]
  ABCD4 (104072540): ATP-binding cassette sub-family D member 4 [K05678; EC 7.6.2.8]
  SLC27A2 (104069167): very long-chain acyl-CoA synthetase [K08746; EC 6.2.1.-, 6.2.1.3]
  104078013: very long-chain acyl-CoA synthetase-like [K08746; EC 6.2.1.-, 6.2.1.3]
  ACSL4 (104069312): long-chain-fatty-acid--CoA ligase 4 [K01897; EC 6.2.1.3]
  ACSL5 (104069711): long-chain-fatty-acid--CoA ligase 5 isoform X1 [K01897; EC 6.2.1.3]
  ACSL3 (104076040): long-chain-fatty-acid--CoA ligase 3 isoform X1 [K01897; EC 6.2.1.3]
  ACSL6 (104080662): long-chain-fatty-acid--CoA ligase 6 isoform X4 [K01897; EC 6.2.1.3]
  ACSL1 (104083923): long-chain-fatty-acid--CoA ligase 1 isoform X1 [K01897; EC 6.2.1.3]
  PECR (104080697): peroxisomal trans-2-enoyl-CoA reductase [K07753; EC 1.3.1.38]
  ECI2 (104071261): enoyl-CoA delta isomerase 2, mitochondrial [K13239; EC 5.3.3.8]
  NUDT7 (104070980): peroxisomal coenzyme A diphosphatase NUDT7 [K17879; EC 3.6.1.77]
  NUDT12 (104069076): peroxisomal NADH pyrophosphatase NUDT12 isoform X1 [K03426; EC 3.6.1.22]
  NUDT13 (104076867): nucleoside diphosphate-linked moiety X motif 13 [K03426; EC 3.6.1.22]
  ACOT8 (104070180): acyl-coenzyme A thioesterase 8 [K11992; EC 3.1.2.27]
  CRAT (104081828): carnitine O-acetyltransferase [K00624; EC 2.3.1.7]
  CROT (104073885): peroxisomal carnitine O-octanoyltransferase [K05940; EC 2.3.1.137]
  GNPAT (104070165): dihydroxyacetone phosphate acyltransferase [K00649; EC 2.3.1.42]
  AGPS (104080691): alkyldihydroxyacetonephosphate synthase, peroxisomal [K00803; EC 2.5.1.26]
  104079760: fatty acyl-CoA reductase 1-like [K13356; EC 1.2.1.84]
  FAR1 (104080708): fatty acyl-CoA reductase 1 isoform X1 [K13356; EC 1.2.1.84]
  MVK (104072937): mevalonate kinase [K00869; EC 2.7.1.36]
  AGXT (104081271): LOW QUALITY PROTEIN: serine--pyruvate aminotransferase [K00830; EC 2.6.1.44, 2.6.1.45, 2.6.1.51]
  DAO (104077819): D-amino-acid oxidase [K00273; EC 1.4.3.3]
  DDO (104076187): D-aspartate oxidase [K00272; EC 1.4.3.1]
  IDH1 (104070707): isocitrate dehydrogenase [NADP] cytoplasmic [K00031; EC 1.1.1.42]
  HMGCL (104069338): hydroxymethylglutaryl-CoA lyase, mitochondrial [K01640; EC 4.1.3.4]
  HAO2 (104079995): hydroxyacid oxidase 2 isoform X1 [K11517; EC 1.1.3.15]
  HAO1 (104084065): hydroxyacid oxidase 1 [K11517; EC 1.1.3.15]
  CAT (104070468): catalase [K03781; EC 1.11.1.6]
  SOD1 (104073034): superoxide dismutase [Cu-Zn] [K04565; EC 1.15.1.1]
  SOD2 (104076110): superoxide dismutase [Mn], mitochondrial [K04564; EC 1.15.1.1]
  NOS2 (104075862): nitric oxide synthase, inducible [K13241; EC 1.14.13.39]
  104071666: peroxiredoxin-1 isoform X1 [K13279; EC 1.11.1.24]
  GSTK1 (104070936): glutathione S-transferase kappa 1 [K13299; EC 2.5.1.18]
  XDH (104078855): xanthine dehydrogenase/oxidase isoform X1 [K00106; EC 1.17.1.4, 1.17.3.2]

The pathway described above: Peroxisome - Fulmarus glacialis (Northern fulmar)
KEGG pathway fga04146
Class: Cellular Processes > Transport and catabolism
